Organism: Caldivirga maquilingensis IC-167. Proteins placed by automatic annotation (unreviewed entries).

Sub-pathway: S-adenosylmethioninamine from S-adenosyl-L-methionine
Step 1 of 1: adenosylmethionine decarboxylase (EC 4.1.1.50). Genes: speH (Cmaq_0309, A8MB67)
  S-adenosyl-L-methionine + H(+) = S-adenosyl 3-(methylsulfanyl)propylamine + CO2 [RHEA:15981]

Pathway: S-adenosylmethioninamine biosynthesis (amine and polyamine biosynthesis) in Caldivirga maquilingensis IC-167.
